# Clade-specific metabolism > Brassicaceae > glucosinolate biosynthesis > secondary modifications

Organism: Brassica rapa
Source: MapMan bin assignment (PLAZA 5.0)

Clade-specific metabolism > Brassicaceae > glucosinolate biosynthesis > secondary modifications > flavin-containing monooxygenase (2):
BraA09t41753Z, BraA09t37255Z

Clade-specific metabolism > Brassicaceae > glucosinolate biosynthesis > secondary modifications > glucosinolate 2-oxoglutarate-dependent dioxygenase (AOP) (6):
- BraA02t07494Z
- BraA09t35884Z
- BraA09t35886Z
- BraA03t12246Z
- BraA09t35885Z
- BraA03t12244Z

Clade-specific metabolism > Brassicaceae > glucosinolate biosynthesis > secondary modifications > but-3-enyl hydroxylase (5):
BraA03t11110Z, BraA04t17882Z, BraA04t17878Z, BraA04t17880Z, BraA04t17879Z

Clade-specific metabolism > Brassicaceae > glucosinolate biosynthesis > secondary modifications > cytochrome P450 monooxygenase (9):
BraA01t00149Z BraA01t00150Z BraA01t00152Z BraA01t00153Z BraA02t05935Z BraA03t10602Z BraA08t34226Z BraA08t34230Z BraA10t43550Z

Clade-specific metabolism > Brassicaceae > glucosinolate biosynthesis > secondary modifications > benzoyl-CoA ligase (BZO1) (2):
BraA02t06398Z, BraA07t30928Z

Identifier: 30.1.1.10
Parent bin: Clade-specific metabolism > Brassicaceae > glucosinolate biosynthesis
Child terms with annotated genes: Clade-specific metabolism > Brassicaceae > glucosinolate biosynthesis > secondary modifications > flavin-containing monooxygenase (2); Clade-specific metabolism > Brassicaceae > glucosinolate biosynthesis > secondary modifications > glucosinolate 2-oxoglutarate-dependent dioxygenase (AOP) (6); Clade-specific metabolism > Brassicaceae > glucosinolate biosynthesis > secondary modifications > but-3-enyl hydroxylase (5); Clade-specific metabolism > Brassicaceae > glucosinolate biosynthesis > secondary modifications > cytochrome P450 monooxygenase (9); Clade-specific metabolism > Brassicaceae > glucosinolate biosynthesis > secondary modifications > benzoyl-CoA ligase (BZO1) (2)
